Organism: Caligus rogercresseyi. Proteins placed by automatic annotation (unreviewed entries).

Sub-pathway: S-methyl-5-thio-alpha-D-ribose 1-phosphate from S-methyl-5'-thioadenosine (phosphorylase route)
Step 1 of 1: S-methyl-5'-thioadenosine phosphorylase (EC 2.4.2.28). Genes: MTAP (C1BPM8)
  S-methyl-5'-thioadenosine + phosphate = 5-(methylsulfanyl)-alpha-D-ribose 1-phosphate + adenine [RHEA:11852]

Pathway: L-methionine biosynthesis via salvage pathway (amino-acid biosynthesis) in Caligus rogercresseyi.
